Pyruvate fermentation to lactate in Agrococcus pavilionensis RW1

Class: Fermentation. Proteins placed by automatic annotation (unreviewed entries).

Sub-pathway: (S)-lactate from pyruvate
Step 1 of 1: L-lactate dehydrogenase (EC 1.1.1.27). Genes: ldh (L332_10645, U1LQZ8)
  (S)-lactate + NAD(+) = pyruvate + NADH + H(+) [RHEA:23444]
